Polypeptide chain elongation in Thermosulfidibacter takaii ABI70S6

Class: Protein biosynthesis. Proteins placed by automatic annotation (unreviewed entries).

Other members. Genes: efp (TST_1665, A0A0S3QVU6)
